A KEGG organism pathway
Organism: Kryptolebias marmoratus (mangrove rivulus) (Eukaryotes > Animals > Fishes > other Teleostei)
Genes are placed on KEGG's reference pathway by orthology. The organism may not use every step.

Reaction sequence 1:
(1) (6Z,9Z,12Z,15Z,18Z,21Z)-Tetracosahexaenoyl-CoA => (2E,6Z,9Z,12Z,15Z,18Z,21Z)-Tetracosaheptaenoyl-CoA. (6Z,9Z,12Z,15Z,18Z,21Z)-Tetracosahexaenoyl-CoA + Oxygen <=> (2E,6Z,9Z,12Z,15Z,18Z,21Z)-Tetracosaheptaenoyl-CoA + Hydrogen peroxide (R07934, EC 1.3.3.6). Catalysed by acyl-CoA oxidase: acox3 (108242282), acox1 (108248782).
(2) (2E,6Z,9Z,12Z,15Z,18Z,21Z)-Tetracosaheptaenoyl-CoA => (3R,6Z,9Z,12Z,15Z,18Z,21Z)-3-Hydroxytetracosahexaenoyl-CoA. (3R,6Z,9Z,12Z,15Z,18Z,21Z)-3-Hydroxytetracosahexaenoyl-CoA <=> (2E,6Z,9Z,12Z,15Z,18Z,21Z)-Tetracosaheptaenoyl-CoA + H2O (R07935, EC 4.2.1.119). Catalysed by (3R)-3-hydroxyacyl-CoA dehydrogenase / 3a,7a,12a-trihydroxy-5b-cholest-24-enoyl-CoA hydratase / enoyl-CoA hydratase 2: hsd17b4 (108233704).
(3) (3R,6Z,9Z,12Z,15Z,18Z,21Z)-3-Hydroxytetracosahexaenoyl-CoA => (6Z,9Z,12Z,15Z,18Z,21Z)-3-Oxotetracosahexaenoyl-CoA. (3R,6Z,9Z,12Z,15Z,18Z,21Z)-3-Hydroxytetracosahexaenoyl-CoA + NAD+ <=> (6Z,9Z,12Z,15Z,18Z,21Z)-3-Oxotetracosahexaenoyl-CoA + NADH + H+ (R07936, EC 1.1.1.-). Catalysed by (3R)-3-hydroxyacyl-CoA dehydrogenase / 3a,7a,12a-trihydroxy-5b-cholest-24-enoyl-CoA hydratase / enoyl-CoA hydratase 2: hsd17b4.
(4) (6Z,9Z,12Z,15Z,18Z,21Z)-3-Oxotetracosahexaenoyl-CoA => (4Z,7Z,10Z,13Z,16Z,19Z)-Docosahexaenoyl-CoA. (4Z,7Z,10Z,13Z,16Z,19Z)-Docosahexaenoyl-CoA + Acetyl-CoA <=> CoA + (6Z,9Z,12Z,15Z,18Z,21Z)-3-Oxotetracosahexaenoyl-CoA (R07937, EC 2.3.1.16, 2.3.1.176). Catalysed by acetyl-CoA acyltransferase 1: acaa1 (108251775); sterol carrier protein 2: scp2a (108238206).
(5) New starting compound: (6Z,9Z,12Z,15Z,18Z)-Tetracosapentaenoyl-CoA => (2E,6Z,9Z,12Z,15Z,18Z)-Tetracosahexaenoyl-CoA. (6Z,9Z,12Z,15Z,18Z)-Tetracosapentaenoyl-CoA + Oxygen <=> (2E,6Z,9Z,12Z,15Z,18Z)-Tetracosahexaenoyl-CoA + Hydrogen peroxide (R07950, EC 1.3.3.6). Catalysed by acyl-CoA oxidase: acox3, acox1.
(6) (2E,6Z,9Z,12Z,15Z,18Z)-Tetracosahexaenoyl-CoA => (3R,6Z,9Z,12Z,15Z,18Z)-3-Hydroxytetracosapentaenoyl-CoA. (3R,6Z,9Z,12Z,15Z,18Z)-3-Hydroxytetracosapentaenoyl-CoA <=> (2E,6Z,9Z,12Z,15Z,18Z)-Tetracosahexaenoyl-CoA + H2O (R07951, EC 4.2.1.119). Catalysed by (3R)-3-hydroxyacyl-CoA dehydrogenase / 3a,7a,12a-trihydroxy-5b-cholest-24-enoyl-CoA hydratase / enoyl-CoA hydratase 2: hsd17b4.
(7) (3R,6Z,9Z,12Z,15Z,18Z)-3-Hydroxytetracosapentaenoyl-CoA => (6Z,9Z,12Z,15Z,18Z)-3-Oxotetracosapentaenoyl-CoA. (3R,6Z,9Z,12Z,15Z,18Z)-3-Hydroxytetracosapentaenoyl-CoA + NAD+ <=> (6Z,9Z,12Z,15Z,18Z)-3-Oxotetracosapentaenoyl-CoA + NADH + H+ (R07952, EC 1.1.1.-). Catalysed by (3R)-3-hydroxyacyl-CoA dehydrogenase / 3a,7a,12a-trihydroxy-5b-cholest-24-enoyl-CoA hydratase / enoyl-CoA hydratase 2: hsd17b4.
(8) (6Z,9Z,12Z,15Z,18Z)-3-Oxotetracosapentaenoyl-CoA => (4Z,7Z,10Z,13Z,16Z)-Docosapentaenoyl-CoA. (4Z,7Z,10Z,13Z,16Z)-Docosapentaenoyl-CoA + Acetyl-CoA <=> CoA + (6Z,9Z,12Z,15Z,18Z)-3-Oxotetracosapentaenoyl-CoA (R07953, EC 2.3.1.16, 2.3.1.176). Catalysed by acetyl-CoA acyltransferase 1: acaa1; sterol carrier protein 2: scp2a.

Further reactions:
- (4Z,7Z,10Z,13Z,16Z,19Z)-Docosahexaenoyl-CoA => (4Z,7Z,10Z,13Z,16Z,19Z)-Docosahexaenoic acid. (4Z,7Z,10Z,13Z,16Z,19Z)-Docosahexaenoyl-CoA + H2O <=> CoA + (4Z,7Z,10Z,13Z,16Z,19Z)-Docosahexaenoic acid (R08180, EC 3.1.2.2). Catalysed by acyl-coenzyme A thioesterase 1/2/4: 108232790, 108232791, acot20 (108233374), 108235644, 108250245, 112450351.
- Palmitoyl-CoA => Hexadecanoic acid. Palmitoyl-CoA + H2O <=> CoA + Hexadecanoic acid (R01274, EC 3.1.2.2). Catalysed by acyl-coenzyme A thioesterase 1/2/4: 108232790, 108232791, acot20, 108235644, 108250245, 112450351; acyl-coenzyme A thioesterase 7: acot7 (108236744).
- Palmitoyl-CoA => 3-Oxostearoyl-CoA + CO2 + CoA. Malonyl-CoA + Palmitoyl-CoA <=> 3-Oxostearoyl-CoA + CoA + CO2 (R07758, EC 2.3.1.199). Catalysed by elongation of very long chain fatty acids protein 6: elovl6 (108236629), 108246245, 108251040.
- 3-Oxostearoyl-CoA + NADPH + H+ => NADP+ + 3-Hydroxyoctadecanoyl-CoA. 3-Oxostearoyl-CoA + NADPH + H+ <=> 3-Hydroxyoctadecanoyl-CoA + NADP+ (R07759, EC 1.1.1.330). Catalysed by 17beta-estradiol 17-dehydrogenase / very-long-chain 3-oxoacyl-CoA reductase: hsd17b12b (108234813), hsd17b12a (108245742), hsd20b2 (108248270).
- 3-Hydroxyoctadecanoyl-CoA => (2E)-Octadecenoyl-CoA. 3-Hydroxyoctadecanoyl-CoA <=> (2E)-Octadecenoyl-CoA + H2O (R07760, EC 4.2.1.134). Catalysed by very-long-chain (3R)-3-hydroxyacyl-CoA dehydratase: hacd3 (108229839), hacd1 (108230429), hacd2 (108238871), 108242096, hacd4 (108242276).
- NADPH + H+ + (2E)-Octadecenoyl-CoA => Stearoyl-CoA. (2E)-Octadecenoyl-CoA + NADPH + H+ <=> Stearoyl-CoA + NADP+ (R07761, EC 1.3.1.93). Catalysed by very-long-chain enoyl-CoA reductase: tecra (108241336), tecrb (108241483).
- Stearoyl-CoA => Oleoyl-CoA. Stearoyl-CoA + 2 Ferrocytochrome b5 + Oxygen + 2 H+ <=> Oleoyl-CoA + 2 Ferricytochrome b5 + 2 H2O (R02222, EC 1.14.19.1). Catalysed by stearoyl-CoA desaturase (Delta-9 desaturase): scdb (108242967), scd (108246230).
- Oleoyl-CoA => (9Z)-Octadecenoic acid. Oleoyl-CoA + H2O <=> CoA + (9Z)-Octadecenoic acid (R08176, EC 3.1.2.2). Catalysed by acyl-coenzyme A thioesterase 1/2/4: 108232790, 108232791, acot20, 108235644, 108250245, 112450351; acyl-coenzyme A thioesterase 7: acot7.
- Linoleoyl-CoA => gamma-Linolenoyl-CoA. Linoleoyl-CoA + 2 Ferrocytochrome b5 + Oxygen + 2 H+ <=> gamma-Linolenoyl-CoA + 2 Ferricytochrome b5 + 2 H2O (R03814, EC 1.14.19.3). Catalysed by acyl-CoA 6-desaturase (Delta-6 desaturase): fads2 (108230083), 108230084.
- gamma-Linolenoyl-CoA => (6Z,9Z,12Z)-Octadecatrienoic acid. gamma-Linolenoyl-CoA + H2O <=> CoA + (6Z,9Z,12Z)-Octadecatrienoic acid (R08181, EC 3.1.2.2). Catalysed by acyl-coenzyme A thioesterase 1/2/4: 108232790, 108232791, acot20, 108235644, 108250245, 112450351; acyl-coenzyme A thioesterase 7: acot7.
- Linoleoyl-CoA => Linoleate. Linoleoyl-CoA + H2O <=> CoA + Linoleate (R08177, EC 3.1.2.2). Catalysed by acyl-coenzyme A thioesterase 1/2/4: 108232790, 108232791, acot20, 108235644, 108250245, 112450351; acyl-coenzyme A thioesterase 7: acot7.
- (9Z,12Z,15Z)-Octadecatrienoyl-CoA => (6Z,9Z,12Z,15Z)-Octadecatetraenoyl-CoA. (9Z,12Z,15Z)-Octadecatrienoyl-CoA + 2 Ferrocytochrome b5 + Oxygen + 2 H+ <=> (6Z,9Z,12Z,15Z)-Octadecatetraenoyl-CoA + 2 Ferricytochrome b5 + 2 H2O (R07933, EC 1.14.19.3). Catalysed by acyl-CoA 6-desaturase (Delta-6 desaturase): fads2, 108230084.
- (9Z,12Z,15Z)-Octadecatrienoyl-CoA => (9Z,12Z,15Z)-Octadecatrienoic acid. (9Z,12Z,15Z)-Octadecatrienoyl-CoA + H2O <=> CoA + (9Z,12Z,15Z)-Octadecatrienoic acid (R08178, EC 3.1.2.2). Catalysed by acyl-coenzyme A thioesterase 1/2/4: 108232790, 108232791, acot20, 108235644, 108250245, 112450351; acyl-coenzyme A thioesterase 7: acot7.
- Oleoyl-CoA => (6Z,9Z)-Octadecadienoyl-CoA. Oleoyl-CoA + 2 Ferrocytochrome b5 + Oxygen + 2 H+ <=> (6Z,9Z)-Octadecadienoyl-CoA + 2 Ferricytochrome b5 + 2 H2O (R12167, EC 1.14.19.3). Catalysed by acyl-CoA 6-desaturase (Delta-6 desaturase): fads2, 108230084.
- Stearoyl-CoA => Octadecanoic acid. Stearoyl-CoA + H2O <=> CoA + Octadecanoic acid (R08174, EC 3.1.2.2). Catalysed by acyl-coenzyme A thioesterase 1/2/4: 108232790, 108232791, acot20, 108235644, 108250245, 112450351; acyl-coenzyme A thioesterase 7: acot7.
- Eicosanoyl-CoA => Icosanoic acid. Eicosanoyl-CoA + H2O <=> CoA + Icosanoic acid (R08175, EC 3.1.2.2). Catalysed by acyl-coenzyme A thioesterase 1/2/4: 108232790, 108232791, acot20, 108235644, 108250245, 112450351.
- (9Z,12Z,15Z,18Z,21Z)-Tetracosapentaenoyl-CoA => (6Z,9Z,12Z,15Z,18Z,21Z)-Tetracosahexaenoyl-CoA. (9Z,12Z,15Z,18Z,21Z)-Tetracosapentaenoyl-CoA + 2 Ferrocytochrome b5 + Oxygen + 2 H+ <=> (6Z,9Z,12Z,15Z,18Z,21Z)-Tetracosahexaenoyl-CoA + 2 Ferricytochrome b5 + 2 H2O (R11110, EC 1.14.19.3). Catalysed by acyl-CoA 6-desaturase (Delta-6 desaturase): fads2, 108230084.
- (9Z,12Z,15Z,18Z)-Tetracosatetraenoyl-CoA => (6Z,9Z,12Z,15Z,18Z)-Tetracosapentaenoyl-CoA. (9Z,12Z,15Z,18Z)-Tetracosatetraenoyl-CoA + 2 Ferrocytochrome b5 + Oxygen + 2 H+ <=> (6Z,9Z,12Z,15Z,18Z)-Tetracosapentaenoyl-CoA + 2 Ferricytochrome b5 + 2 H2O (R11111, EC 1.14.19.3). Catalysed by acyl-CoA 6-desaturase (Delta-6 desaturase): fads2, 108230084.
- Icosenoyl-CoA => (8Z,11Z)-Icosadienoyl-CoA. Icosenoyl-CoA + 2 Ferrocytochrome b5 + Oxygen + 2 H+ <=> (8Z,11Z)-Icosadienoyl-CoA + 2 Ferricytochrome b5 + 2 H2O (R12168, EC 1.14.19.3). Catalysed by acyl-CoA 6-desaturase (Delta-6 desaturase): fads2, 108230084.
- (11Z,14Z,17Z)-Icosatrienoyl-CoA => (8Z,11Z,14Z,17Z)-Icosatetraenoyl-CoA. (11Z,14Z,17Z)-Icosatrienoyl-CoA + 2 Ferrocytochrome b5 + Oxygen + 2 H+ <=> (8Z,11Z,14Z,17Z)-Icosatetraenoyl-CoA + 2 Ferricytochrome b5 + 2 H2O (R12170, EC 1.14.19.3). Catalysed by acyl-CoA 6-desaturase (Delta-6 desaturase): fads2, 108230084.
- (5Z,8Z,11Z,14Z,17Z)-Icosapentaenoyl-CoA => (5Z,8Z,11Z,14Z,17Z)-Icosapentaenoic acid. (5Z,8Z,11Z,14Z,17Z)-Icosapentaenoyl-CoA + H2O <=> CoA + (5Z,8Z,11Z,14Z,17Z)-Icosapentaenoic acid (R08179, EC 3.1.2.2). Catalysed by acyl-coenzyme A thioesterase 1/2/4: 108232790, 108232791, acot20, 108235644, 108250245, 112450351.
- (11Z,14Z)-Icosadienoyl-CoA => 8,11,14-Eicosatrienoyl-CoA. (11Z,14Z)-Icosadienoyl-CoA + 2 Ferrocytochrome b5 + Oxygen + 2 H+ <=> 8,11,14-Eicosatrienoyl-CoA + 2 Ferricytochrome b5 + 2 H2O (R12171, EC 1.14.19.3). Catalysed by acyl-CoA 6-desaturase (Delta-6 desaturase): fads2, 108230084.
- 8,11,14-Eicosatrienoyl-CoA => Dihomo-gamma-linolenate. 8,11,14-Eicosatrienoyl-CoA + H2O <=> CoA + Dihomo-gamma-linolenate (R08182, EC 3.1.2.2). Catalysed by acyl-coenzyme A thioesterase 1/2/4: 108232790, 108232791, acot20, 108235644, 108250245, 112450351.
- Arachidonyl-CoA => Arachidonate. Arachidonyl-CoA + H2O <=> CoA + Arachidonate (R08183, EC 3.1.2.2). Catalysed by acyl-coenzyme A thioesterase 1/2/4: 108232790, 108232791, acot20, 108235644, 108250245, 112450351.
- Palmitoyl-CoA => Sapienoyl-CoA. Palmitoyl-CoA + 2 Ferrocytochrome b5 + Oxygen + 2 H+ <=> Sapienoyl-CoA + 2 Ferricytochrome b5 + 2 H2O (R12172, EC 1.14.19.3). Catalysed by acyl-CoA 6-desaturase (Delta-6 desaturase): fads2, 108230084.
- Palmitoyl-CoA => Palmitoleoyl-CoA. Palmitoyl-CoA + 2 Ferrocytochrome b5 + Oxygen + 2 H+ <=> Palmitoleoyl-CoA + 2 Ferricytochrome b5 + 2 H2O (R12173, EC 1.14.19.1). Catalysed by stearoyl-CoA desaturase (Delta-9 desaturase): scdb, scd.

Other genes on the map:
- 108235667: bile acid-CoA:amino acid N-acyltransferase [K00659; EC 2.3.1.65, 3.1.2.27, 3.1.2.2]
- elovl5 (108234123): elongation of very long chain fatty acids protein 5 [K10244; EC 2.3.1.199]
- elovl1b (108230856): elongation of very long chain fatty acids protein 1b [K10247; EC 2.3.1.199]
- elovl1a (108239575): elongation of very long chain fatty acids protein 1a isoform X1 [K10247; EC 2.3.1.199]
- 108231727: elongation of very long chain fatty acids protein 4 [K10249; EC 2.3.1.199]
- elovl4a (108232315): elongation of very long chain fatty acids protein 4a [K10249; EC 2.3.1.199]
- elovl7a (108244810): elongation of very long chain fatty acids protein 7a isoform X2 [K10250; EC 2.3.1.199]

The pathway described above: Biosynthesis of unsaturated fatty acids - Kryptolebias marmoratus (mangrove rivulus)
KEGG pathway kmr01040
Class: Metabolism > Lipid metabolism

Modules complete in this genome:
- Fatty acid elongation in endoplasmic reticulum (M00415)
- beta-Oxidation, peroxisome, VLCFA (M00861)
